# ATP-dependent chromatin remodeling - Telopea speciosissima (New South Wales waratah)
KEGG pathway tss03082
Organism: Telopea speciosissima (New South Wales waratah) (Eukaryotes > Plants > Eudicots > Protea family)
The steps and any description are KEGG's general ones. This genome's genes are matched to them by orthology.
Class: Genetic Information Processing > Chromosome

Genes:
  122667640: ISWI chromatin-remodeling complex ATPase CHR11 isoform X1 [K11654; EC 5.6.2.-]
  122649697: DNA polymerase epsilon subunit 3 [K02326; EC 2.7.7.7]
  122651359: WD-40 repeat-containing protein MSI1 [K10752]
  122656095: WD-40 repeat-containing protein MSI4-like [K10752]
  122661719: WD-40 repeat-containing protein MSI2 [K10752]
  122667126: WD-40 repeat-containing protein MSI4-like [K10752]
  122646699: CHD3-type chromatin-remodeling factor PICKLE [K11643; EC 5.6.2.-]
  122647451: helicase protein MOM1-like [K11643; EC 5.6.2.-]
  122671681: CHD3-type chromatin-remodeling factor CHR7-like [K11643; EC 5.6.2.-]
  122656845: histone deacetylase 6-like [K06067; EC 3.5.1.98]
  122658487: histone deacetylase 19 isoform X1 [K06067; EC 3.5.1.98]
  122661957: histone deacetylase 9 isoform X1 [K06067; EC 3.5.1.98]
  122672916: histone deacetylase 6-like [K06067; EC 3.5.1.98]
  122663863: ATP-dependent helicase BRM [K11647; EC 5.6.2.-]
  122672219: chromatin structure-remodeling complex protein BSH isoform X1 [K11648]
  122650316: SWI/SNF complex subunit SWI3B [K11649]
  122656458: SWI/SNF complex subunit SWI3A [K11649]
  122656835: SWI/SNF complex subunit SWI3C-like isoform X1 [K11649]
  122661644: SWI/SNF complex subunit SWI3D [K11649]
  122667504: SWI/SNF complex subunit SWI3C homolog [K11649]
  122654343: SWI/SNF complex component SNF12 homolog [K11650]
  122671035: SWI/SNF complex component SNF12 homolog [K11650]
  122662272: actin-related protein 4 isoform X1 [K11340]
  122640058: uncharacterized protein LOC122640058 isoform X1 [K22184]
  122643538: uncharacterized protein LOC122643538 [K22184]
  122660117: uncharacterized protein LOC122660117 [K22184]
  122662232: uncharacterized protein LOC122662232 isoform X1 [K22184]
  122642068: chromatin-remodeling ATPase INO80-like isoform X1 [K11665; EC 5.6.2.-]
  122672745: chromatin-remodeling ATPase INO80 isoform X1 [K11665; EC 5.6.2.-]
  122661047: INO80 complex subunit [K11667]
